Pentose phosphate pathway - Corynebacterium canis
KEGG pathway ccaw00030
Organism: Corynebacterium canis (Prokaryotes > Bacteria > Actinomycetota > Corynebacterium)
Projected from a reference pathway through KEGG orthologs, so not all of it need apply to this organism.
Class: Metabolism > Carbohydrate metabolism

The pentose phosphate pathway is a process of glucose turnover that produces NADPH as reducing equivalents and pentoses as essential parts of nucleotides. There are two different phases in the pathway. One is irreversible oxidative phase in which glucose-6P is converted to ribulose-5P by oxidative decarboxylation, and NADPH is generated. The other is reversible non-oxidative phase in which phosphorylated sugars are interconverted to generate xylulose-5P, ribulose-5P, and ribose-5P. Phosphoribosyl pyrophosphate (PRPP) formed from ribose-5P is an activated compound used in the biosynthesis of histidine and purine/pyrimidine nucleotides. This pathway map also shows the Entner-Doudoroff pathway where 6-P-gluconate is dehydrated and then cleaved into pyruvate and glyceraldehyde-3P.

Pentose phosphate pathway (Pentose phosphate cycle) (module M00004, complete in this genome):
(1) beta-D-Glucose 6-phosphate => D-Glucono-1,5-lactone 6-phosphate. beta-D-Glucose 6-phosphate + NADP+ <=> D-Glucono-1,5-lactone 6-phosphate + NADPH + H+ (R02736, EC 1.1.1.363, 1.1.1.49). Catalysed by glucose-6-phosphate 1-dehydrogenase: zwf (CCANI_07505). Alternatively: beta-D-Glucose 6-phosphate + NAD+ <=> D-Glucono-1,5-lactone 6-phosphate + NADH + H+ (R10907, EC 1.1.1.363). Catalysed by glucose-6-phosphate 1-dehydrogenase: zwf.
(2) D-Glucono-1,5-lactone 6-phosphate => 6-Phospho-D-gluconate. D-Glucono-1,5-lactone 6-phosphate + H2O <=> 6-Phospho-D-gluconate (R02035, EC 3.1.1.31). Catalysed by 6-phosphogluconolactonase: pgl (CCANI_07515).
(3) 6-Phospho-D-gluconate => D-Ribulose 5-phosphate. 6-Phospho-D-gluconate + NADP+ <=> D-Ribulose 5-phosphate + CO2 + NADPH + H+ (R01528, EC 1.1.1.44). Catalysed by 6-phosphogluconate dehydrogenase: gndA (CCANI_06895). Alternatively: 6-Phospho-D-gluconate + NAD+ <=> D-Ribulose 5-phosphate + CO2 + NADH + H+ (R10221, EC 1.1.1.343). Catalysed by 6-phosphogluconate dehydrogenase: gndA.
(4) D-Ribulose 5-phosphate <=> D-Xylulose 5-phosphate (R01529, EC 5.1.3.1). Catalysed by ribulose-phosphate 3-epimerase: rpe (CCANI_07665).
(5) From the product of step 3: D-Ribulose 5-phosphate <=> D-Ribose 5-phosphate. D-Ribose 5-phosphate <=> D-Ribulose 5-phosphate (R01056, EC 5.3.1.6). Catalysed by ribose 5-phosphate isomerase B: rpiB (CCANI_10890).
(6) D-Ribose 5-phosphate + D-Xylulose 5-phosphate <=> Sedoheptulose 7-phosphate + D-Glyceraldehyde 3-phosphate. Sedoheptulose 7-phosphate + D-Glyceraldehyde 3-phosphate <=> D-Ribose 5-phosphate + D-Xylulose 5-phosphate (R01641, EC 2.2.1.1). Catalysed by transketolase: tkt (CCANI_07495).
(7) Sedoheptulose 7-phosphate + D-Glyceraldehyde 3-phosphate <=> D-Erythrose 4-phosphate + D-Fructose 6-phosphate (R08575, EC 2.2.1.2). Catalysed by transaldolase: tal (CCANI_07500).
(8) D-Erythrose 4-phosphate + D-Xylulose 5-phosphate <=> D-Fructose 6-phosphate + D-Glyceraldehyde 3-phosphate. D-Fructose 6-phosphate + D-Glyceraldehyde 3-phosphate <=> D-Erythrose 4-phosphate + D-Xylulose 5-phosphate (R01067, EC 2.2.1.1). Catalysed by transketolase: tkt.
(9) D-Fructose 6-phosphate <=> alpha-D-Glucose 6-phosphate. alpha-D-Glucose 6-phosphate <=> D-Fructose 6-phosphate (R13199, EC 5.3.1.9). Catalysed by glucose-6-phosphate isomerase: pgi (CCANI_03920).
(10) alpha-D-Glucose 6-phosphate <=> beta-D-Glucose 6-phosphate (R02739, EC 5.3.1.9). Catalysed by glucose-6-phosphate isomerase: pgi.

Formaldehyde assimilation, ribulose monophosphate pathway (module M00345, partly present):
(1) D-Ribulose 5-phosphate + Formaldehyde <=> D-arabino-Hex-3-ulose 6-phosphate. Reaction R05338. No gene is listed for this step.
(2) D-arabino-Hex-3-ulose 6-phosphate <=> D-Fructose 6-phosphate. Reaction R05339. No gene is listed for this step.
(3) D-Fructose 6-phosphate => D-Fructose 1,6-bisphosphate. ATP + D-Fructose 6-phosphate <=> ADP + D-Fructose 1,6-bisphosphate (R00756, EC 2.7.1.11). Catalysed by ATP-dependent phosphofructokinase / diphosphate-dependent phosphofructokinase: pfkA (CCANI_05960).
(4) D-Fructose 1,6-bisphosphate <=> D-Glyceraldehyde 3-phosphate. D-Fructose 1,6-bisphosphate <=> Glycerone phosphate + D-Glyceraldehyde 3-phosphate (R01068, EC 4.1.2.13). Catalysed by fructose-bisphosphate aldolase, class II: fba (CCANI_12650).

Further reactions:
D-Ribose 5-phosphate <=> 5-Phospho-alpha-D-ribose 1-diphosphate. ATP + D-Ribose 5-phosphate <=> AMP + 5-Phospho-alpha-D-ribose 1-diphosphate (R01049, EC 2.7.6.1). Catalysed by ribose-phosphate pyrophosphokinase: prs (CCANI_04515).
D-Fructose 6-phosphate <=> D-Fructose 1,6-bisphosphate. Diphosphate + D-Fructose 6-phosphate <=> Orthophosphate + D-Fructose 1,6-bisphosphate (R00764, EC 2.7.1.90). Catalysed by ATP-dependent phosphofructokinase / diphosphate-dependent phosphofructokinase: pfkA.
D-Fructose 1,6-bisphosphate => D-Fructose 6-phosphate. D-Fructose 1,6-bisphosphate + H2O <=> D-Fructose 6-phosphate + Orthophosphate (R00762, EC 3.1.3.11). Catalysed by fructose-1,6-bisphosphatase II: glpX (CCANI_04740).
alpha-D-Glucose 6-phosphate <=> beta-D-Fructose 6-phosphate (R02740, EC 5.3.1.9). Catalysed by glucose-6-phosphate isomerase: pgi.
D-Gluconic acid => 6-Phospho-D-gluconate. ATP + D-Gluconic acid <=> ADP + 6-Phospho-D-gluconate (R01737, EC 2.7.1.12). Catalysed by gluconokinase: gntK (CCANI_01725).
D-Ribose <=> D-Ribose 5-phosphate. ATP + D-Ribose <=> ADP + D-Ribose 5-phosphate (R01051, EC 2.7.1.15). Catalysed by ribokinase: rbsK (CCANI_09455).
alpha-D-Ribose 1-phosphate <=> D-Ribose 5-phosphate (R01057, EC 5.4.2.2). Catalysed by phosphoglucomutase: pgm (CCANI_11520).
2-Deoxy-D-ribose 5-phosphate <=> D-Glyceraldehyde 3-phosphate. 2-Deoxy-D-ribose 5-phosphate <=> D-Glyceraldehyde 3-phosphate + Acetaldehyde (R01066, EC 4.1.2.4). Catalysed by deoxyribose-phosphate aldolase: deoC (CCANI_10460).
Deoxyribose <=> 2-Deoxy-D-ribose 5-phosphate. 2-Deoxy-D-ribose 5-phosphate + ADP <=> Deoxyribose + ATP (R02750, EC 2.7.1.15). Catalysed by ribokinase: rbsK.

Modules complete in this genome:
Pentose phosphate pathway (Pentose phosphate cycle) (M00004)
PRPP biosynthesis, ribose-5P => PRPP (M00005)
Pentose phosphate pathway, oxidative phase, glucose-6P => ribulose-5P (M00006)
Pentose phosphate pathway, non-oxidative phase, fructose-6P => ribose-5P (M00007)
